One subsystem of EMBL GEMs Chromobacterium amazonense DSM 26508, a genome-scale metabolic model of Chromobacterium amazonense DSM 26508: 7 reactions and 4 genes.
The model file names no subsystems; reactions are grouped by the subsystem or pathway that their identifiers have in BiGG, VMH, KEGG or MetaCyc, so a group may be only a fragment of its pathway.

- L-Glutamate + 3-(Imidazol-4-yl)-2-oxopropyl phosphate => 2-Oxoglutarate + H+ + L-Histidinol phosphate in the cytosol. Histidinol phosphate transaminase (EC 2.6.1.9), encoded by WP_071109527.1.
- CoA + NAD+ + S Methylmalonate semialdehyde => CO2 + NADH + Propanoyl-CoA in the cytosol. Methylmalonate semialdehyde dehydrogenase  acylating, no gene assigned.
- Carbamoyl phosphate + L Ornithine <=> L-Citrulline + H+ + Phosphate in the cytosol. Ornithine carbamoyltransferase (EC 2.1.3.3), encoded by WP_071110418.1.
- O-Succinyl-L-homoserine + Methanethiol => H+ + L-Methionine + Succinate in the cytosol. O succinylhomoserine lyase  methanethiol (EC 4.2.99.9), no gene assigned.
- Hydrogen peroxide + L-Methionine => H2O + L Methionine S oxide in the cytosol. L methionine S oxide reductase  H2O2, encoded by WP_071110542.1.
- Reduced thioredoxin + L Methionine S oxide => H2O + L-Methionine + Oxidized thioredoxin in the cytosol. L methionine S oxide reductase  trdrd (EC 1.8.4.13, 1.8.4.14), encoded by WP_071110542.1.
- L-Cysteine + H2O => H+ + Hydrogen sulfide + Ammonium + Pyruvate in the cytosol. Tryptophanase  L cysteine (EC 4.4.1.1, 4.4.1.28, 4.4.1.8), encoded by WP_071110049.1.

Subsystem: Amino acids and related molecules